LMF2
Organism: Homo sapiens

Predicted complexes listed under this subunit:
LMF2, ALG9 [hu.MAP2]
UGT8, LMF2 [hu.MAP3]
SLC22A9, LMF2, PAQR5 [hu.MAP3]
MGAT1, GLB1L2, LMF2, ALG9 [hu.MAP]
MFSD12, SLC22A9, LMF2, PAQR5 [hu.MAP3]
SLC29A2, SLC22A9, LMF2, PAQR5 [hu.MAP3]
TMEM115, MANEAL, SLC22A9, LMF2, ELOVL2, PAQR5 [hu.MAP3]